Biosynthesis of unsaturated fatty acids in Sungouiella intermedia
Subsystem of Candida_intermedia (sint-GEM), a genome-scale metabolic model of Sungouiella intermedia. It holds 77 reactions and 10 genes.

1. acetyl-CoA C-acyltransferase (palmitoyl-CoA) (r_0100), EC 2.3.1.16
   3-oxooctadecanoyl-CoA + CoA → acetyl-CoA + palmitoyl-CoA  (peroxisome)
   Genes: YIL160C [Candida_intermedia@Seq_4462]

2. acyl-CoA oxidase (hexadecanoyl-CoA) (r_0123), EC 1.3.3.6
   oxygen + palmitoyl-CoA → hexadec-2-enoyl-CoA + hydrogen peroxide  (peroxisome)
   Genes: YGL205W [Candida_intermedia@Seq_2351] or YGL205W [Candida_intermedia@Seq_73]

3. peroxisomal acyl-CoA thioesterase (r_0847), EC 3.1.2.2
   H2O + palmitoyl-CoA → CoA + H+ + palmitate  (peroxisome)
   Genes: YJR019C [Candida_intermedia@Seq_126] or YJR019C [Candida_intermedia@Seq_2848] or YJR019C [Candida_intermedia@Seq_4716]
   Evidence: PMID 10092594

4. acetyl-CoA C-acyltransferase (tetracosanoyl-CoA) (r_0101), EC 2.3.1.16
   3-oxohexacosanoyl-CoA + CoA → acetyl-CoA + tetracosanoyl-CoA  (peroxisome)
   Genes: YIL160C [Candida_intermedia@Seq_4462]

5. acyl-CoA oxidase (tetracosanoyl-CoA) (r_2241), EC 1.3.3.6
   oxygen + tetracosanoyl-CoA → hydrogen peroxide + trans-tetracos-2-enoyl-CoA  (peroxisome)
   Genes: YGL205W [Candida_intermedia@Seq_2351] or YGL205W [Candida_intermedia@Seq_73]
   Evidence: PMID 12697341

6. acetyl-CoA C-acyltransferase (myristoyl-CoA) (r_0102), EC 2.3.1.16
   3-oxopalmitoyl-CoA + CoA → acetyl-CoA + myristoyl-CoA  (peroxisome)
   Genes: YIL160C [Candida_intermedia@Seq_4462]

7. acyl-CoA oxidase (tetradecanoyl-CoA) (r_0125), EC 1.3.3.6
   myristoyl-CoA + oxygen → hydrogen peroxide + trans-tetradec-2-enoyl-CoA  (peroxisome)
   Genes: YGL205W [Candida_intermedia@Seq_2351] or YGL205W [Candida_intermedia@Seq_73]

8. peroxisomal acyl-CoA thioesterase (r_0848), EC 3.1.2.2
   H2O + myristoyl-CoA → CoA + H+ + myristate  (peroxisome)
   Genes: YJR019C [Candida_intermedia@Seq_126] or YJR019C [Candida_intermedia@Seq_2848] or YJR019C [Candida_intermedia@Seq_4716]
   Evidence: PMID 10092594

9. acetyl-CoA C-acyltransferase (lauroyl-CoA) (r_0105), EC 2.3.1.16
   3-oxotetradecanoyl-CoA + CoA → acetyl-CoA + lauroyl-CoA  (peroxisome)
   Genes: YIL160C [Candida_intermedia@Seq_4462]

10. acyl-CoA oxidase (dodecanoyl-CoA) (r_0121), EC 1.3.3.6
   lauroyl-CoA + oxygen → hydrogen peroxide + trans-dodec-2-enoyl-CoA  (peroxisome)
   Genes: YGL205W [Candida_intermedia@Seq_2351] or YGL205W [Candida_intermedia@Seq_73]

11. peroxisomal acyl-CoA thioesterase (r_0845), EC 3.1.2.2
   H2O + lauroyl-CoA → CoA + H+ + laurate  (peroxisome)
   Genes: YJR019C [Candida_intermedia@Seq_126] or YJR019C [Candida_intermedia@Seq_2848] or YJR019C [Candida_intermedia@Seq_4716]
   Evidence: PMID 10092594

12. acetyl-CoA C-acyltransferase (octanoyl-CoA) (r_0106), EC 2.3.1.16
   3-oxodecanoyl-CoA + CoA → acetyl-CoA + octanoyl-CoA  (peroxisome)
   Genes: YIL160C [Candida_intermedia@Seq_4462]

13. peroxisomal acyl-CoA thioesterase (r_0850), EC 3.1.2.2
   H2O + octanoyl-CoA → CoA + H+ + octanoate  (peroxisome)
   Genes: YJR019C [Candida_intermedia@Seq_126] or YJR019C [Candida_intermedia@Seq_2848] or YJR019C [Candida_intermedia@Seq_4716]
   Evidence: PMID 10092594

14. acyl-CoA oxidase (octanoyl-CoA) (r_2238), EC 1.3.3.6
   octanoyl-CoA + oxygen → hydrogen peroxide + trans-oct-2-enoyl-CoA  (peroxisome)
   Genes: YGL205W [Candida_intermedia@Seq_2351] or YGL205W [Candida_intermedia@Seq_73]
   Evidence: PMID 12697341

15. acetyl-CoA C-acyltransferase (decanoyl-CoA) (r_0107), EC 2.3.1.16
   3-oxolauroyl-CoA + CoA → acetyl-CoA + decanoyl-CoA  (peroxisome)
   Genes: YIL160C [Candida_intermedia@Seq_4462]

16. acyl-CoA oxidase (decanoyl-CoA) (r_0120), EC 1.3.3.6
   decanoyl-CoA + oxygen → hydrogen peroxide + trans-dec-2-enoyl-CoA  (peroxisome)
   Genes: YGL205W [Candida_intermedia@Seq_2351] or YGL205W [Candida_intermedia@Seq_73]

17. peroxisomal acyl-CoA thioesterase (r_0844), EC 3.1.2.2
   decanoyl-CoA + H2O → CoA + decanoate + H+  (peroxisome)
   Genes: YJR019C [Candida_intermedia@Seq_126] or YJR019C [Candida_intermedia@Seq_2848] or YJR019C [Candida_intermedia@Seq_4716]
   Evidence: PMID 10092594

18. acyl-CoA oxidase (hexacosanoyl-CoA) (r_0122), EC 1.3.3.6
   hexacosanoyl-CoA + oxygen → hydrogen peroxide + trans-hexacos-2-enoyl-CoA  (peroxisome)
   Genes: YGL205W [Candida_intermedia@Seq_2351] or YGL205W [Candida_intermedia@Seq_73]

19. 3-oxoacyl-ACP reductase (3-hydroxybutanoyl-ACP) (r_2145), EC 1.1.1.100
   H+ + NADPH + acetoacetyl-ACP → NADP(+) + 3-hydroxybutanoyl-ACP  (mitochondrion)
   Genes: YKL055C [Candida_intermedia@Seq_589]
   Evidence: PMID 9388293

20. 3-oxoacyl-ACP reductase (3-hydroxyhexanoyl-ACP) (r_2146), EC 1.1.1.100
   H+ + NADPH + 3-oxo-hexanoyl-ACP → NADP(+) + 3-hydroxyhexanoyl-ACP  (mitochondrion)
   Genes: YKL055C [Candida_intermedia@Seq_589]
   Evidence: PMID 9388293

21. 3-oxoacyl-ACP reductase (3-hydroxyoctanoyl-ACP) (r_2147), EC 1.1.1.100
   H+ + NADPH + 3-oxo-octanoyl-ACP → NADP(+) + 3-hydroxyoctanoyl-ACP  (mitochondrion)
   Genes: YKL055C [Candida_intermedia@Seq_589]
   Evidence: PMID 9388293

22. B-ketoacyl-CoA reductase ((S)-3-hydroxytetradecanoyl-CoA) (r_2161), EC 1.1.1.330
   H+ + 3-oxotetradecanoyl-CoA + NADPH → NADP(+) + (S)-3-hydroxytetradecanoyl-CoA  (endoplasmic reticulum membrane)
   Genes: YBR159W [Candida_intermedia@Seq_1205]
   Evidence: PMID 22345606

23. B-hydroxyacyl-CoA dehydratase (trans-tetradec-2-enoyl-CoA) (r_2168), EC 4.2.1.134
   (S)-3-hydroxytetradecanoyl-CoA ⇌ H2O + trans-tetradec-2-enoyl-CoA  (endoplasmic reticulum membrane)
   Genes: YJL097W [Candida_intermedia@Seq_1867]
   Evidence: PMID 22345606

24. trans-2-enoyl-CoA reductase (n-C14:0CoA) (r_2175), EC 1.3.1.93
   H+ + NADPH + trans-tetradec-2-enoyl-CoA → myristoyl-CoA + NADP(+)  (endoplasmic reticulum membrane)
   Genes: YDL015C [Candida_intermedia@Seq_1091]
   Evidence: PMID 22345606

25. B-ketoacyl-CoA reductase ((S)-3-hydroxypalmitoyl-CoA) (r_2162), EC 1.1.1.330
   H+ + 3-oxopalmitoyl-CoA + NADPH → NADP(+) + (S)-3-hydroxypalmitoyl-CoA  (endoplasmic reticulum membrane)
   Genes: YBR159W [Candida_intermedia@Seq_1205]
   Evidence: PMID 22345606

26. B-hydroxyacyl-CoA dehydratase (trans-hexadec-2-enoyl-CoA) (r_2169), EC 4.2.1.134
   (S)-3-hydroxypalmitoyl-CoA ⇌ H2O + trans-hexadec-2-enoyl-CoA  (endoplasmic reticulum membrane)
   Genes: YJL097W [Candida_intermedia@Seq_1867]
   Evidence: PMID 22345606

27. trans-2-enoyl-CoA reductase (n-C16:0CoA) (r_2176), EC 1.3.1.93
   H+ + NADPH + trans-hexadec-2-enoyl-CoA → palmitoyl-CoA + NADP(+)  (endoplasmic reticulum membrane)
   Genes: YDL015C [Candida_intermedia@Seq_1091]
   Evidence: PMID 22345606

28. elongase II (3-oxooctadecanoyl-CoA) (r_2156), EC 2.3.1.199
   malonyl-CoA + H+ + palmitoyl-CoA → CO2 + CoA + 3-oxooctadecanoyl-CoA  (endoplasmic reticulum membrane)
   Genes: YCR034W [Candida_intermedia@Seq_339]
   Evidence: PMID 22345606

29. B-ketoacyl-CoA reductase (3-hydroxyoctadecanoyl-CoA) (r_2163), EC 1.1.1.330
   H+ + 3-oxooctadecanoyl-CoA + NADPH → NADP(+) + 3-hydroxyoctadecanoyl-CoA  (endoplasmic reticulum membrane)
   Genes: YBR159W [Candida_intermedia@Seq_1205]
   Evidence: PMID 22345606

30. B-hydroxyacyl-CoA dehydratase (trans-octadec-2-enoyl-CoA) (r_2170), EC 4.2.1.134
   3-hydroxyoctadecanoyl-CoA ⇌ H2O + trans-octadec-2-enoyl-CoA  (endoplasmic reticulum membrane)
   Genes: YJL097W [Candida_intermedia@Seq_1867]
   Evidence: PMID 22345606

31. trans-2-enoyl-CoA reductase (n-C18:0CoA) (r_2177), EC 1.3.1.93
   H+ + NADPH + trans-octadec-2-enoyl-CoA → stearoyl-CoA + NADP(+)  (endoplasmic reticulum membrane)
   Genes: YDL015C [Candida_intermedia@Seq_1091]
   Evidence: PMID 22345606

32. elongase II or III (3-oxoicosanoyl-CoA) (r_2157), EC 2.3.1.199
   malonyl-CoA + H+ + stearoyl-CoA → CO2 + CoA + 3-oxoicosanoyl-CoA  (endoplasmic reticulum membrane)
   Genes: YCR034W [Candida_intermedia@Seq_339] or YLR372W [Candida_intermedia@Seq_4134]
   Evidence: PMID 22345606

33. B-ketoacyl-CoA reductase (3-hydroxyicosanoyl-CoA) (r_2164), EC 1.1.1.330
   H+ + 3-oxoicosanoyl-CoA + NADPH → NADP(+) + 3-hydroxyicosanoyl-CoA  (endoplasmic reticulum membrane)
   Genes: YBR159W [Candida_intermedia@Seq_1205]
   Evidence: PMID 22345606

34. B-hydroxyacyl-CoA dehydratase (trans-icos-2-enoyl-CoA) (r_2171), EC 4.2.1.134
   3-hydroxyicosanoyl-CoA ⇌ H2O + trans-icos-2-enoyl-CoA  (endoplasmic reticulum membrane)
   Genes: YJL097W [Candida_intermedia@Seq_1867]
   Evidence: PMID 22345606

35. trans-2-enoyl-CoA reductase (n-C20:0CoA) (r_2178), EC 1.3.1.93
   H+ + NADPH + trans-icos-2-enoyl-CoA → icosanoyl-CoA + NADP(+)  (endoplasmic reticulum membrane)
   Genes: YDL015C [Candida_intermedia@Seq_1091]
   Evidence: PMID 22345606

36. elongase II or III (3-oxodocosanoyl-CoA) (r_2158), EC 2.3.1.199
   malonyl-CoA + H+ + icosanoyl-CoA → CO2 + CoA + 3-oxodocosanoyl-CoA  (endoplasmic reticulum membrane)
   Genes: YCR034W [Candida_intermedia@Seq_339] or YLR372W [Candida_intermedia@Seq_4134]
   Evidence: PMID 22345606

37. B-ketoacyl-CoA reductase (3-hydroxydocosanoyl-CoA) (r_2165), EC 1.1.1.330
   H+ + 3-oxodocosanoyl-CoA + NADPH → NADP(+) + 3-hydroxydocosanoyl-CoA  (endoplasmic reticulum membrane)
   Genes: YBR159W [Candida_intermedia@Seq_1205]
   Evidence: PMID 22345606

38. B-hydroxyacyl-CoA dehydratase (trans-docos-2-enoyl-CoA) (r_2172), EC 4.2.1.134
   3-hydroxydocosanoyl-CoA ⇌ H2O + trans-docos-2-enoyl-CoA  (endoplasmic reticulum membrane)
   Genes: YJL097W [Candida_intermedia@Seq_1867]
   Evidence: PMID 22345606

39. trans-2-enoyl-CoA reductase (n-C22:0CoA) (r_2179), EC 1.3.1.93
   H+ + NADPH + trans-docos-2-enoyl-CoA → docosanoyl-CoA + NADP(+)  (endoplasmic reticulum membrane)
   Genes: YDL015C [Candida_intermedia@Seq_1091]
   Evidence: PMID 22345606

40. elongase II or III (3-oxotetracosanoyl-CoA) (r_2159), EC 2.3.1.199
   malonyl-CoA + H+ + docosanoyl-CoA → CO2 + CoA + 3-oxotetracosanoyl-CoA  (endoplasmic reticulum membrane)
   Genes: YCR034W [Candida_intermedia@Seq_339] or YLR372W [Candida_intermedia@Seq_4134]
   Evidence: PMID 22345606

41. B-ketoacyl-CoA reductase (3-hydroxytetracosanoyl-CoA) (r_2166), EC 1.1.1.330
   H+ + 3-oxotetracosanoyl-CoA + NADPH → NADP(+) + 3-hydroxytetracosanoyl-CoA  (endoplasmic reticulum membrane)
   Genes: YBR159W [Candida_intermedia@Seq_1205]
   Evidence: PMID 22345606

42. B-hydroxyacyl-CoA dehydratase (trans-tetracos-2-enoyl-CoA) (r_2173), EC 4.2.1.134
   3-hydroxytetracosanoyl-CoA ⇌ H2O + trans-tetracos-2-enoyl-CoA  (endoplasmic reticulum membrane)
   Genes: YJL097W [Candida_intermedia@Seq_1867]
   Evidence: PMID 22345606

43. trans-2-enoyl-CoA reductase (n-C24:0CoA) (r_2180), EC 1.3.1.93
   H+ + NADPH + trans-tetracos-2-enoyl-CoA → tetracosanoyl-CoA + NADP(+)  (endoplasmic reticulum membrane)
   Genes: YDL015C [Candida_intermedia@Seq_1091]
   Evidence: PMID 22345606

44. elongase III (3-oxohexacosanoyl-CoA) (r_2160), EC 2.3.1.199
   malonyl-CoA + H+ + tetracosanoyl-CoA → CO2 + CoA + 3-oxohexacosanoyl-CoA  (endoplasmic reticulum membrane)
   Genes: YLR372W [Candida_intermedia@Seq_4134]
   Evidence: PMID 22345606

45. B-ketoacyl-CoA reductase ((S)-3-hydroxyhexacosanoyl-CoA) (r_2167), EC 1.1.1.330
   H+ + 3-oxohexacosanoyl-CoA + NADPH → NADP(+) + (S)-3-hydroxyhexacosanoyl-CoA  (endoplasmic reticulum membrane)
   Genes: YBR159W [Candida_intermedia@Seq_1205]
   Evidence: PMID 22345606

46. B-hydroxyacyl-CoA dehydratase (trans-hexacos-2-enoyl-CoA) (r_2174), EC 4.2.1.134
   (S)-3-hydroxyhexacosanoyl-CoA ⇌ H2O + trans-hexacos-2-enoyl-CoA  (endoplasmic reticulum membrane)
   Genes: YJL097W [Candida_intermedia@Seq_1867]
   Evidence: PMID 22345606

47. trans-2-enoyl-CoA reductase (n-C26:0CoA) (r_2181), EC 1.3.1.93
   H+ + NADPH + trans-hexacos-2-enoyl-CoA → NADP(+) + hexacosanoyl-CoA  (endoplasmic reticulum membrane)
   Genes: YDL015C [Candida_intermedia@Seq_1091]
   Evidence: PMID 22345606

48. stearoyl-CoA desaturase (n-C18:0CoA -> n-C18:1CoA), ER membrane (r_2183), EC 1.14.19.1
   H+ + stearoyl-CoA + oxygen + NADH → 2 H2O + NAD + oleoyl-CoA  (endoplasmic reticulum membrane)
   Genes: YGL055W [Candida_intermedia@Seq_3807]
   Evidence: PMID 22345606

49. palmitoyl-CoA desaturase (n-C16:0CoA -> n-C16:1CoA), ER membrane (r_2182), EC 1.14.19.1
   H+ + palmitoyl-CoA + oxygen + NADH → 2 H2O + palmitoleoyl-CoA(4-) + NAD  (endoplasmic reticulum membrane)
   Genes: YGL055W [Candida_intermedia@Seq_3807]
   Evidence: PMID 22345606

50. peroxisomal acyl-CoA thioesterase (16:1) (r_2234), EC 3.1.2.2
   H2O + palmitoleoyl-CoA(4-) → CoA + H+ + palmitoleate  (peroxisome)
   Genes: YJR019C [Candida_intermedia@Seq_126] or YJR019C [Candida_intermedia@Seq_2848] or YJR019C [Candida_intermedia@Seq_4716]
   Evidence: PMID 16490786

51. peroxisomal acyl-CoA thioesterase (18:1) (r_2235), EC 3.1.2.2
   H2O + oleoyl-CoA → CoA + H+ + oleate  (peroxisome)
   Genes: YJR019C [Candida_intermedia@Seq_126] or YJR019C [Candida_intermedia@Seq_2848] or YJR019C [Candida_intermedia@Seq_4716]
   Evidence: PMID 16490786

52. acyl-CoA oxidase (palmitoleoyl-CoA) (r_2242), EC 1.3.3.6
   oxygen + palmitoleoyl-CoA(4-) → hydrogen peroxide + trans-2,cis-9-hexadecadienoyl-CoA  (peroxisome)
   Genes: YGL205W [Candida_intermedia@Seq_2351] or YGL205W [Candida_intermedia@Seq_73]
   Evidence: PMID 12697341

53. acyl-CoA oxidase (oleoyl-CoA) (r_2245), EC 1.3.3.6
   oleoyl-CoA + oxygen → hydrogen peroxide + trans-2,cis-9-octadecadienoyl-CoA  (peroxisome)
   Genes: YGL205W [Candida_intermedia@Seq_2351] or YGL205W [Candida_intermedia@Seq_73]
   Evidence: PMID 12697341

54. acetyl-CoA C-acyltransferase (acetyl-CoA) (r_2283), EC 2.3.1.16
   CoA + acetoacetyl-CoA → 2 acetyl-CoA  (peroxisome)
   Genes: YIL160C [Candida_intermedia@Seq_4462]
   Evidence: PMID 12697341

55. acetyl-CoA C-acyltransferase (butanoyl-CoA) (r_2284), EC 2.3.1.16
   CoA + 3-oxohexanoyl-CoA → acetyl-CoA + butanoyl-CoA  (peroxisome)
   Genes: YIL160C [Candida_intermedia@Seq_4462]
   Evidence: PMID 12697341

56. peroxisomal acyl-CoA thioesterase (4:0) (r_2232), EC 3.1.2.2
   H2O + butanoyl-CoA → CoA + H+ + butyrate  (peroxisome)
   Genes: YJR019C [Candida_intermedia@Seq_126] or YJR019C [Candida_intermedia@Seq_2848] or YJR019C [Candida_intermedia@Seq_4716]
   Evidence: PMID 16490786

57. acyl-CoA oxidase (butanoyl-CoA) (r_2236), EC 1.3.3.6
   oxygen + butanoyl-CoA → hydrogen peroxide + but-2-enoyl-CoA  (peroxisome)
   Genes: YGL205W [Candida_intermedia@Seq_2351] or YGL205W [Candida_intermedia@Seq_73]
   Evidence: PMID 12697341

58. acetyl-CoA C-acyltransferase (hexanoyl-CoA) (r_2285), EC 2.3.1.16
   CoA + 3-oxooctanoyl-CoA → acetyl-CoA + hexanoyl-CoA  (peroxisome)
   Genes: YIL160C [Candida_intermedia@Seq_4462]
   Evidence: PMID 12697341

59. peroxisomal acyl-CoA thioesterase (6:0) (r_2233), EC 3.1.2.2
   H2O + hexanoyl-CoA → CoA + H+ + hexanoate  (peroxisome)
   Genes: YJR019C [Candida_intermedia@Seq_126] or YJR019C [Candida_intermedia@Seq_2848] or YJR019C [Candida_intermedia@Seq_4716]
   Evidence: PMID 16490786

60. acyl-CoA oxidase (hexanoyl-CoA) (r_2237), EC 1.3.3.6
   oxygen + hexanoyl-CoA → hydrogen peroxide + trans-hex-2-enoyl-CoA  (peroxisome)
   Genes: YGL205W [Candida_intermedia@Seq_2351] or YGL205W [Candida_intermedia@Seq_73]
   Evidence: PMID 12697341

61. acetyl-CoA C-acyltransferase (stearoyl-CoA) (r_2286), EC 2.3.1.16
   CoA + 3-oxoicosanoyl-CoA → acetyl-CoA + stearoyl-CoA  (peroxisome)
   Genes: YIL160C [Candida_intermedia@Seq_4462]
   Evidence: PMID 12697341

62. acyl-CoA oxidase (octadecanoyl-CoA) (r_0124), EC 1.3.3.6
   oxygen + stearoyl-CoA → hydrogen peroxide + trans-octadec-2-enoyl-CoA  (peroxisome)
   Genes: YGL205W [Candida_intermedia@Seq_2351] or YGL205W [Candida_intermedia@Seq_73]

63. peroxisomal acyl-CoA thioesterase (r_0849), EC 3.1.2.2
   H2O + stearoyl-CoA → CoA + H+ + stearate  (peroxisome)
   Genes: YJR019C [Candida_intermedia@Seq_126] or YJR019C [Candida_intermedia@Seq_2848] or YJR019C [Candida_intermedia@Seq_4716]
   Evidence: PMID 10092594

64. acetyl-CoA C-acyltransferase (icosanoyl-CoA) (r_2287), EC 2.3.1.16
   CoA + 3-oxodocosanoyl-CoA → acetyl-CoA + icosanoyl-CoA  (peroxisome)
   Genes: YIL160C [Candida_intermedia@Seq_4462]
   Evidence: PMID 12697341

65. acyl-CoA oxidase (icosanoyl-CoA) (r_2239), EC 1.3.3.6
   oxygen + icosanoyl-CoA → hydrogen peroxide + trans-icos-2-enoyl-CoA  (peroxisome)
   Genes: YGL205W [Candida_intermedia@Seq_2351] or YGL205W [Candida_intermedia@Seq_73]
   Evidence: PMID 12697341

66. acetyl-CoA C-acyltransferase (docosanoyl-CoA) (r_2288), EC 2.3.1.16
   CoA + 3-oxotetracosanoyl-CoA → acetyl-CoA + docosanoyl-CoA  (peroxisome)
   Genes: YIL160C [Candida_intermedia@Seq_4462]
   Evidence: PMID 12697341

67. acyl-CoA oxidase (docosanoyl-CoA) (r_2240), EC 1.3.3.6
   oxygen + docosanoyl-CoA → hydrogen peroxide + trans-docos-2-enoyl-CoA  (peroxisome)
   Genes: YGL205W [Candida_intermedia@Seq_2351] or YGL205W [Candida_intermedia@Seq_73]
   Evidence: PMID 12697341

68. acetyl-CoA C-acyltransferase (cis-tetradec-7-enoyl-CoA) (r_2289), EC 2.3.1.16
   CoA + 3-oxo-cis-hexadec-9-enoyl-CoA → acetyl-CoA + cis-tetradec-7-enoyl-CoA  (peroxisome)
   Genes: YIL160C [Candida_intermedia@Seq_4462]
   Evidence: PMID 12697341

69. acyl-CoA oxidase (cis-tetradec-7-enoyl-CoA) (r_2243), EC 1.3.3.6
   oxygen + cis-tetradec-7-enoyl-CoA → hydrogen peroxide + trans-2,cis-7-tetradecadienoyl-CoA  (peroxisome)
   Genes: YGL205W [Candida_intermedia@Seq_2351] or YGL205W [Candida_intermedia@Seq_73]
   Evidence: PMID 12697341

70. acetyl-CoA C-acyltransferase (cis-dodec-5-enoyl-CoA) (r_2290), EC 2.3.1.16
   CoA + 3-oxo-cis-tetradec-7-enoyl-CoA → acetyl-CoA + cis-dodec-5-enoyl-CoA  (peroxisome)
   Genes: YIL160C [Candida_intermedia@Seq_4462]
   Evidence: PMID 12697341

71. acyl-CoA oxidase (cis-dodec-5-enoyl-CoA) (r_2244), EC 1.3.3.6
   oxygen + cis-dodec-5-enoyl-CoA → hydrogen peroxide + trans-2,cis-5-dodecadienoyl-CoA  (peroxisome)
   Genes: YGL205W [Candida_intermedia@Seq_2351] or YGL205W [Candida_intermedia@Seq_73]
   Evidence: PMID 12697341

72. acetyl-CoA C-acyltransferase (cis-dec-3-enoyl-CoA) (r_2291), EC 2.3.1.16
   CoA + 3-oxo-cis-dodec-5-enoyl-CoA → acetyl-CoA + cis-dec-3-enoyl-CoA  (peroxisome)
   Genes: YIL160C [Candida_intermedia@Seq_4462]
   Evidence: PMID 12697341

73. acetyl-CoA C-acyltransferase (cis-hexadec-7-enoyl-CoA) (r_2292), EC 2.3.1.16
   CoA + 3-oxo-cis-octadec-9-enoyl-CoA → acetyl-CoA + cis-hexadec-7-enoyl-CoA  (peroxisome)
   Genes: YIL160C [Candida_intermedia@Seq_4462]
   Evidence: PMID 12697341

74. acyl-CoA oxidase (cis-hexadec-7-enoyl-CoA) (r_2246), EC 1.3.3.6
   oxygen + cis-hexadec-7-enoyl-CoA → hydrogen peroxide + trans-2,cis-7-hexadecadienoyl-CoA  (peroxisome)
   Genes: YGL205W [Candida_intermedia@Seq_2351] or YGL205W [Candida_intermedia@Seq_73]
   Evidence: PMID 12697341

75. acetyl-CoA C-acyltransferase (cis-tetradec-5-enoyl-CoA) (r_2293), EC 2.3.1.16
   CoA + 3-oxo-cis-hexadec-7-enoyl-CoA → acetyl-CoA + cis-tetradec-5-enoyl-CoA  (peroxisome)
   Genes: YIL160C [Candida_intermedia@Seq_4462]
   Evidence: PMID 12697341

76. acyl-CoA oxidase (cis-tetradec-5-enoyl-CoA) (r_2247), EC 1.3.3.6
   oxygen + cis-tetradec-5-enoyl-CoA → hydrogen peroxide + trans-2,cis-5-tetradecadienoyl-CoA  (peroxisome)
   Genes: YGL205W [Candida_intermedia@Seq_2351] or YGL205W [Candida_intermedia@Seq_73]
   Evidence: PMID 12697341

77. acetyl-CoA C-acyltransferase (cis-dodec-3-enoyl-CoA) (r_2294), EC 2.3.1.16
   CoA + 3-oxo-cis-tetradec-5-enoyl-CoA → acetyl-CoA + cis-dodec-3-enoyl-CoA  (peroxisome)
   Genes: YIL160C [Candida_intermedia@Seq_4462]
   Evidence: PMID 12697341

Genes: YIL160C, YGL205W, YJR019C, YKL055C, YCR034W, YLR372W, YBR159W, YJL097W, YDL015C, YGL055W